Target: Aida
Organism: Rattus norvegicus (translated from human by orthology)
Identifier: B1WBV1

Regulation collected from pathway and interaction resources:
- Phosphorylation at Ser161 by Prkaca [PhosphoSite]